Organism: Mycoavidus cysteinexigens. Proteins placed by automatic annotation (unreviewed entries).

Sub-pathway: phosphatidylglycerol from CDP-diacylglycerol
Step 2 of 2: phosphatidylglycerophosphatase (EC 3.1.3.27). Genes: MCB1EB_0138 (A0A2Z6ESC1)
  a 1,2-diacyl-sn-glycero-3-phospho-(1'-sn-glycero-3'-phosphate) + H2O = a 1,2-diacyl-sn-glycero-3-phospho-(1'-sn-glycerol) + phosphate [RHEA:33751]

Pathway: phosphatidylglycerol biosynthesis (phospholipid metabolism) in Mycoavidus cysteinexigens.
